estradiol biosynthesis I (via estrone)

Organism: Homo sapiens
Source: HumanCyc (gene list; steps from MetaCyc)
The source copy stores no step order; order and directions below are inferred from shared metabolites.

Identifier: PWY66-380
Synonyms: estrogen biosynthesis I
Pathway class: Hormone, Neurotransmitter, and Signaling Molecule Biosynthesis
Part of: superpathway of steroid hormone biosynthesis
Expected taxonomic range: Vertebrata

Reaction steps:
1. androstenedione + a reduced [NADPH-hemoprotein reductase] + dioxygen => 19-hydroxyandrostenedione + an oxidized [NADPH-hemoprotein reductase] + H2O (RXN66-344)
   enzyme: androstenedione 19-hydroxylase, encoded by CYP19A1; located in membrane
2. 19-hydroxyandrostenedione + a reduced [NADPH-hemoprotein reductase] + dioxygen => 19-oxoandrostenedione + an oxidized [NADPH-hemoprotein reductase] + 2 H2O (RXN66-345)
   enzyme: 19-hydroxyandrostenedione 19-hydrogenase, encoded by CYP19A1; located in membrane
3. 19-oxoandrostenedione + a reduced [NADPH-hemoprotein reductase] + dioxygen => estrone + formate + an oxidized [NADPH-hemoprotein reductase] + H2O + H+ (RXN66-346)
   enzyme: 19-oxoandrostenedione 2-βhydroxylase, encoded by CYP19A1; located in membrane
4. estrone + NAD(P)H + H+ => 17β-estradiol + NAD(P)+ (EC 1.1.1.62; ESTRADIOL-17-BETA-DEHYDROGENASE-RXN)
   enzyme: estradiol-17β:NAD(P)+ 17-oxidoreductase, encoded by HSD17B7; located in endoplasmic reticulum membrane

Genes (7): CYP19A1, HSD17B7, CYP2A6, HSD17B1, HSD17B11, HSD17B3, HSD17B6
